EMBL GEMs Microbispora rosea ATCC 12950: Inorganic Ion Transport and Metabolism
Organism: Microbispora rosea ATCC 12950
39 reactions and 24 genes.
The model file names no subsystems; reactions are grouped by the subsystem or pathway that their identifiers have in BiGG, VMH, KEGG or MetaCyc, so a group may be only a fragment of its pathway.

- ATP [cytosol] + Cu2+ [cytosol] + H2O [cytosol] -> ADP [cytosol] + H+ [cytosol] + Phosphate [cytosol] + Cu2+ [periplasm]. Copper (Cu+2) ABC transporter (periplasm) (EC 3.6.3.4), encoded by WP_076441855.1.
- Enterochelin + UDPglucose -> H+ + UDP + Enterobactin monoglycosylated in the cytosol. Glycosyl transferase, no gene assigned.
- UDPglucose + Enterobactin monoglycosylated -> H+ + UDP + Salmochelin-S4 in the cytosol. Glycosyl transferase, no gene assigned.
- Reduced FMN + Isethionic acid + O2 -> FMN + Glycolaldehyde + H+ + H2O + Sulfite in the cytosol. FMNH2-dependent monooxygenase (EC 1.14.14.5), encoded by WP_076432110.1 or WP_076435062.1.
- Reduced FMN + Methanesulfonate + O2 -> Formaldehyde + FMN + H+ + H2O + Sulfite in the cytosol. FMNH2-dependent monooxygenase (methanesulfonate) (EC 1.14.14.5), encoded by WP_076432110.1 or WP_076435062.1.
- Ethanesulfonate + Reduced FMN + O2 -> Acetaldehyde + FMN + H+ + H2O + Sulfite in the cytosol. FMNH2-dependent monooxygenase (ethanesulfonate), encoded by WP_076432110.1 or WP_076435062.1.
- Butanesulfonate + Reduced FMN + O2 -> Butanal + FMN + H+ + H2O + Sulfite in the cytosol. FMNH2-dependent monooxygenase (butanesulfonate) (EC 1.14.14.5), encoded by WP_076432110.1 or WP_076435062.1.
- Reduced FMN + O2 + Sulfoacetate -> FMN + Glyoxylate + H+ + H2O + Sulfite in the cytosol. FMNH2-dependent monooxygenase (sulfoacetate), encoded by WP_076432110.1 or WP_076435062.1.
- ATP [cytosol] + H2O [cytosol] + Fe2+ [periplasm] -> ADP [cytosol] + Fe2+ [cytosol] + H+ [cytosol] + Phosphate [cytosol]. Iron (II) transport via ABC system (periplasm), encoded by WP_076439099.1.
- Fe2+ [periplasm] + H+ [periplasm] -> Fe2+ [cytosol] + H+ [cytosol]. Iron (II) transport in via proton symport (periplasm), encoded by WP_083743866.1.
- Enterochelin [periplasm] + H+ [periplasm] -> H+ [cytosol] + Enterochelin [extracellular space]. Enterochelin transport (secretion periplasm), no gene assigned.
- 4 Fe2+ + 4 H+ + O2 -> 4 Fe3+ + 2 H2O in the periplasm. Ferroxidase (EC 1.16.3.1), encoded by WP_076439455.1.
- ATP [cytosol] + H2O [cytosol] + Hg2+ [cytosol] -> ADP [cytosol] + H+ [cytosol] + Phosphate [cytosol] + Hg2+ [periplasm]. Mercury (Hg+2) ABC transporter (periplasm), encoded by WP_076441855.1.
- H+ [periplasm] + Potassium [periplasm] -> H+ [cytosol] + Potassium [cytosol]. Potassium transport in via proton symport (periplasm), encoded by ACIBK1_RS10400.
- 2 H+ [cytosol] + Magnesium [periplasm] <-> Magnesium [cytosol] + 2 H+ [periplasm]. Magnesium (Mg+2) transport in/out via proton antiport (periplasm), no gene assigned.
- ATP [cytosol] + H2O [cytosol] + Magnesium [periplasm] -> ADP [cytosol] + H+ [cytosol] + Magnesium [cytosol] + Phosphate [cytosol]. Magnesium (Mg+2) ABC transporter (ubtake, periplasm) (EC 3.6.3.2), encoded by WP_076433898.1 or WP_076436994.1 or WP_076438136.1 or WP_076441859.1.
- Sodium [cytosol] + 2 H+ [periplasm] -> 2 H+ [cytosol] + Sodium [periplasm]. Sodium proton antiporter (H:NA is 2) (periplasm), encoded by WP_083744607.1.
- Sodium [cytosol] + H+ [periplasm] -> H+ [cytosol] + Sodium [periplasm]. Sodium transport out via proton antiport (cytoplasm to periplasm), encoded by WP_076436139.1.
- Ammonium [periplasm] <-> Ammonium [cytosol]. Ammonia reversible transport (periplasm), spontaneous (no gene).
- Nitrite [cytosol] + Nitrate [periplasm] -> Nitrate [cytosol] + Nitrite [periplasm]. Nitrate transport in via nitrite antiport (periplasm), encoded by WP_076437521.1.
- Nitric oxide [periplasm] <-> Nitric oxide [cytosol]. NO transport (diffusion), spontaneous (no gene).
- O2 [periplasm] <-> O2 [cytosol]. O2 transport via diffusion (periplasm), spontaneous (no gene).
- H+ [periplasm] + Phosphate [periplasm] <-> H+ [cytosol] + Phosphate [cytosol]. Phosphate reversible transport via symport (periplasm), encoded by ACIBK1_RS37410.
- H+ [periplasm] + Salmochelin-S4 [periplasm] -> H+ [cytosol] + Salmochelin-S4 [extracellular space]. Salmochelin S4 transport secretion periplasm, no gene assigned.
- H+ [periplasm] + Sulfate [periplasm] -> H+ [cytosol] + Sulfate [cytosol]. Sulfate transport in via proton symport (periplasm to cytoplasm), encoded by WP_083744615.1.
- ATP [cytosol] + Cadmium [cytosol] + H2O [cytosol] -> ADP [cytosol] + H+ [cytosol] + Phosphate [cytosol] + Cadmium [periplasm]. Cadmium (Cd+2) ABC transporter (periplasm) (EC 3.6.3.46), encoded by WP_076441855.1.
- Cadmium [periplasm] -> Cadmium [cytosol]. Cadmium (+2) transport in via permease (no H+), no gene assigned.
- Cadmium [cytosol] + H+ [periplasm] -> H+ [cytosol] + Cadmium [periplasm]. Cadmium (Cd+2) transport out via proton antiport (periplasm), encoded by WP_083744643.1.
- ATP [cytosol] + Co2+ [cytosol] + H2O [cytosol] -> ADP [cytosol] + H+ [cytosol] + Phosphate [cytosol] + Co2+ [periplasm]. Cobalt (Co+2) ABC transporter (periplasm), encoded by WP_076438000.1 or WP_076441855.1.
- Co2+ [periplasm] -> Co2+ [cytosol]. Cobalt transport in via permease (no H+), no gene assigned.
- Co2+ [cytosol] + H+ [periplasm] -> H+ [cytosol] + Co2+ [periplasm]. Cobalt (Co+2) transport out via proton antiport (periplasm), encoded by WP_083744643.1.
- Mn2+ [cytosol] + H+ [periplasm] -> H+ [cytosol] + Mn2+ [periplasm]. Manganese (Mn+2) transport out via proton antiport (periplasm), encoded by WP_083744643.1.
- ATP [cytosol] + H2O [cytosol] + Mn2+ [periplasm] -> ADP [cytosol] + H+ [cytosol] + Mn2+ [cytosol] + Phosphate [cytosol]. Manganese Mn2 transport via ABC system periplasm (EC 3.6.3.35), encoded by ACIBK1_RS02435 and WP_076442803.1 and WP_083744407.1.
- ATP [cytosol] + H2O [cytosol] + Nickel [cytosol] -> ADP [cytosol] + H+ [cytosol] + Phosphate [cytosol] + Nickel [periplasm]. Nickle (Ni+2) ABC transporter (periplasm) (EC 3.6.3.24), encoded by WP_076441855.1.
- ATP [cytosol] + H2O [cytosol] + Nickel [periplasm] -> ADP [cytosol] + H+ [cytosol] + Nickel [cytosol] + Phosphate [cytosol]. Nickel transport via ABC system (uptake, periplasm) (EC 3.6.3.24), encoded by WP_076438136.1 or (cbiQ and ACIBK1_RS37895 and ACIBK1_RS37905).
- Nickel [cytosol] + H+ [periplasm] -> H+ [cytosol] + Nickel [periplasm]. Nickle (Ni+2) transport out via proton antiport (periplasm), encoded by WP_083744643.1.
- ATP [cytosol] + H2O [cytosol] + Zinc [cytosol] -> ADP [cytosol] + H+ [cytosol] + Phosphate [cytosol] + Zinc [periplasm]. Zinc (Zn+2) ABC transporter, efflux (periplasm) (EC 3.6.3.5), encoded by WP_076441855.1.
- ATP [cytosol] + H2O [cytosol] + Zinc [periplasm] -> ADP [cytosol] + H+ [cytosol] + Phosphate [cytosol] + Zinc [cytosol]. Zinc (Zn+2) transport via ABC system (periplasm) (EC 3.6.3.5), encoded by ACIBK1_RS02435 and WP_076442803.1 and WP_083744407.1.
- Zinc [cytosol] + H+ [periplasm] -> H+ [cytosol] + Zinc [periplasm]. Zinc (Zn+2) transport out via proton antiport (periplasm), encoded by WP_083744643.1.